N(7)-methylguanine-tRNA biosynthesis in Mycolicibacterium mucogenicum DSM 44124

Class: tRNA modification. Proteins placed by automatic annotation (unreviewed entries).

Member: tRNA (guanine(46)-N(7))-methyltransferase (EC 2.1.1.33). Genes: trmB (C1S78_000895, A0A8E4R8J0)
  guanosine(46) in tRNA + S-adenosyl-L-methionine = N(7)-methylguanosine(46) in tRNA + S-adenosyl-L-homocysteine [RHEA:42708]
